CTP biosynthesis via de novo pathway in Vibrio ishigakensis

Class: Pyrimidine metabolism. Proteins placed by automatic annotation (unreviewed entries).

Sub-pathway: UDP from UMP (UMPK route)
Step 1 of 1: UMP kinase (EC 2.7.4.22). Genes: JCM19231_1499 (A0A0B8Q3E4)
  UMP + ATP = UDP + ADP [RHEA:24400]

Sub-pathway: CTP from UDP
Step 2 of 2: CTP synthase (glutamine hydrolyzing) (EC 6.3.4.2). Genes: JCM19231_442 (A0A0B8NWQ0)
  UTP + L-glutamine + ATP + H2O = CTP + L-glutamate + ADP + phosphate + 2 H(+) [RHEA:26426]
